# urea cycle pathway

Organism: Mus musculus
Source: Rat Genome Database Pathway Ontology annotations
Evidence codes: ISO sequence orthology

The series of metabolic reactions, occurring in the liver, by which the ammonia derived from the breakdown of amino acids combines with carbon dioxide to form urea.

Genes annotated directly (6):
- Arg1 (arginase, liver): ISO from SMPDB; ISO PMID:4062872
- Asl (argininosuccinate lyase): ISO from SMPDB; ISO PMID:4062872
- Ass1 (argininosuccinate synthetase 1): ISO from SMPDB; ISO PMID:4062872
- Cps1 (carbamoyl-phosphate synthetase 1): ISO from SMPDB; ISO PMID:3680220; ISO PMID:4062872
- Arg2 (arginase type II): ISO PMID:19764983
- Otc (ornithine transcarbamylase): ISO from SMPDB; ISO PMID:3680220; ISO PMID:4062872

Genes annotated directly: ISO from SMPDB (8):
Gls2 Glud1 Got2 Gpt Slc1a4 Slc1a5 Slc25a12 Slc25a15

Identifier: PW:0000076
Parent terms: is a amino acid metabolic pathway
